EMBL GEMs Sphingobacterium paucimobilis HER1398: Glycolysis / Gluconeogenesis
Organism: Sphingobacterium paucimobilis HER1398
19 reactions and 24 genes.
The model file names no subsystems; reactions are grouped by the subsystem or pathway that their identifiers have in BiGG, VMH, KEGG or MetaCyc, so a group may be only a fragment of its pathway.

- D-Glycerate 2-phosphate <-> H2O + Phosphoenolpyruvate in the cytosol. Enolase (EC 4.2.1.11), encoded by WP_021070112.1.
- ADP + H+ + Phosphoenolpyruvate -> ATP + Pyruvate in the cytosol. Pyruvate kinase (EC 2.7.1.40), encoded by WP_021071199.1 or WP_021071202.1.
- NAD+ + Dihydrolipolprotein -> H+ + NADH + Lipoylprotein in the cytosol. Glycine-cleavage complex (EC 1.8.1.4), encoded by WP_021071460.1.
- GTP + Oxaloacetate -> CO2 + GDP + Phosphoenolpyruvate in the cytosol. PEPCK re (EC 4.1.1.32), encoded by WP_031301892.1.
- D-Glycerate 2-phosphate <-> 3-Phospho-D-glycerate in the cytosol. Phosphoglycerate mutase (EC 5.4.2.12), encoded by WP_021068400.1 or WP_021069774.1 or WP_021070455.1.
- 3-Phospho-D-glycerate + ATP <-> 3-Phospho-D-glyceroyl phosphate + ADP in the cytosol. Phosphoglycerate kinase (EC 2.7.2.3), encoded by WP_021069155.1.
- Glyceraldehyde 3-phosphate + NAD+ + Phosphate <-> 3-Phospho-D-glyceroyl phosphate + H+ + NADH in the cytosol. Glyceraldehyde-3-phosphate dehydrogenase (EC 1.2.1.59), encoded by WP_021069991.1 or WP_021070169.1 or WP_021071104.1.
- 3-Phospho-D-glyceroyl phosphate + H+ + NADPH -> Glyceraldehyde 3-phosphate + NADP+ + Phosphate in the cytosol. Glyceraldehyde-3-phosphate dehydrogenase (NAD(P)+) (phosphorylating) (EC 1.2.1.59), encoded by WP_021069991.1.
- D-Fructose 6-phosphate <-> Dihydroxyacetone + Glyceraldehyde 3-phosphate in the cytosol. Fructose 6-phosphate aldolase (EC 4.1.2), no gene assigned.
- D-Fructose 1,6-bisphosphate <-> Dihydroxyacetone phosphate + Glyceraldehyde 3-phosphate in the cytosol. Fructose-bisphosphate aldolase (EC 4.1.2.13), encoded by WP_021072334.1.
- Dihydroxyacetone phosphate <-> Glyceraldehyde 3-phosphate in the cytosol. Triose-phosphate isomerase (EC 5.3.1.1), encoded by WP_021069155.1 or WP_021072266.1.
- D-Fructose 1,6-bisphosphate + H2O -> D-Fructose 6-phosphate + Phosphate in the cytosol. Fructose-bisphosphatase (EC 3.1.3.11), encoded by WP_021068674.1.
- ATP + D-Fructose 6-phosphate -> ADP + D-Fructose 1,6-bisphosphate + H+ in the cytosol. Phosphofructokinase (EC 2.7.1.11), encoded by WP_021070171.1 or WP_021071873.1.
- D-Glucose 6-phosphate <-> D-Fructose 6-phosphate in the cytosol. Glucose-6-phosphate isomerase (EC 5.3.1.9), encoded by WP_021068274.1.
- D-Glucose 6-phosphate + H2O -> D-Glucose + Phosphate in the cytosol. Glucose-6-phosphate phosphatase (EC 3.1.3.9), encoded by WP_021070677.1.
- ATP + D-Glucose -> ADP + D-Glucose 6-phosphate + H+ in the cytosol. Hexokinase (D-glucose:ATP) (EC 2.7.1.2), encoded by WP_021068529.1 or WP_021068571.1 or WP_021069500.1.
- Glycogen + Phosphate -> D-Glucose 1-phosphate in the cytosol. Glycogen phosphorylase, no gene assigned.
- ATP + D-Glucose 1-phosphate + H+ -> ADPglucose + Diphosphate in the cytosol. Glucose-1-phosphate adenylyltransferase (EC 2.7.7.27), no gene assigned.
- ADPglucose -> ADP + Glycogen + H+ in the cytosol. Glycogen synthase (ADPGlc) (EC 2.4.1.21), encoded by WP_021068833.1 or WP_021071283.1.

Genes: WP_021070112.1, WP_021072334.1, WP_021068674.1, WP_021070677.1, WP_021069991.1, WP_021070169.1, WP_021071104.1, WP_021071460.1, WP_021068833.1, WP_021071283.1, WP_021068529.1, WP_021068571.1, WP_021069500.1, WP_031301892.1, WP_021070171.1, WP_021071873.1, WP_021068274.1, WP_021069155.1, WP_021068400.1, WP_021069774.1, WP_021070455.1, WP_021071199.1, WP_021071202.1, WP_021072266.1